EMBL GEMs Porphyromonas circumdentaria ATCC 51356: Exchange and demand reactions
Organism: Porphyromonas circumdentaria ATCC 51356
97 reactions.

Boundary reactions, extracellular space, both ways: (S)-Propane-1,2-diol; D-Glucose; H2O; Meso-2,6-Diaminoheptanedioate; H+; L-Leucine; 3-Methylbutanoic acid; L-alanine-D-glutamate-meso-2,6-diaminoheptanedioate; Chloride; Acetaldehyde; Choline; Phosphate; O-Acetyl-L-serine; Adenosine; Inosine; Ammonium; Adenine; L-Malate; D-Alanyl-D-alanine; L-Asparagine; L-Glutamine; L-Threonine; L-Arginine; Allantoin; Cys-Gly; N-Acetyl-D-glucosamine(anhydrous)N-Acetylmuramic acid; D Arabinose; L-Lysine; L-Aspartate; L-Phenylalanine; Potassium; Butanol; Butyrate (n-C4:0); Benzoate; Calcium; Magnesium; Mn2+; Co2+; Zinc; Succinate; Formate; CO2; Cu2+; O2; Cytidine; Deoxyadenosine; Deoxyinosine; Deoxycytidine; Deoxyguanosine; Deoxyuridine; Ethanolamine; Ethanol; Fe2+; Fumarate; D-Glucose 1-phosphate; D-Galactose; D-Glucuronate; Glycerol 3-phosphate; Glycine betaine; Guanosine; Guanine; Hydrogen sulfide; L-Histidine; Hypoxanthine; L-Isoleucine; Myo-Inositol; KDO(2)-lipid IV(A); L-alanine-L-glutamate; L-Lactate; D-Mannose 6-phosphate; L-Methionine; Myo-Inositol hexakisphosphate; Undecaprenyl-diphospho-N-acetylmuramoyl-(N-acetylglucosamine)-L-ala-D-glu-meso-2,6-diaminopimeloyl-D-ala-D-ala; Undecaprenyl diphosphate; NMN; Uridine; Undecaprenyl diphosphate galactose-rhamnose-mannose-abequose-acetyl; Phthiocerol dimycocerosate A (Mtb); L-Prolinylglycine; Pyridoxine; Sulfate; L-Tryptophan; L-Valine; Ribitol; Spermidine; Sulfur; D-tartrate; Thiamin; Thymidine; Undecaprenyl phosphate; Uracil; Xanthosine.

Boundary reactions, cytosol, leaves the system: P-Cresol; 4-Hydroxy-benzyl alcohol; 5'-deoxyribose; 4-hydroxy-5-methyl-3(2H)-furanone; Lipoate (protein bound).